Ubiquinone biosynthesis in Chromohalobacter israelensis DSM 3043

Class: Cofactor biosynthesis. Proteins placed by automatic annotation (unreviewed entries).

Member: 2-methoxy-6-polyprenyl-1,4-benzoquinol methylase (EC 2.1.1.201); demethylmenaquinone methyltransferase (EC 2.1.1.163). Genes: ubiE (Csal_0597, Q1QZZ9)
  a 2-methoxy-6-(all-trans-polyprenyl)benzene-1,4-diol + S-adenosyl-L-methionine = a 5-methoxy-2-methyl-3-(all-trans-polyprenyl)benzene-1,4-diol + S-adenosyl-L-homocysteine + H(+) [RHEA:28286]
  a 2-demethylmenaquinol + S-adenosyl-L-methionine = a menaquinol + S-adenosyl-L-homocysteine + H(+) [RHEA:42640]
Member: 3-demethylubiquinol 3-O-methyltransferase (EC 2.1.1.64); 2-polyprenyl-6-hydroxyphenol methylase (EC 2.1.1.222). Genes: ubiG (Csal_1858, Q1QWE8)
  a 3-demethylubiquinol + S-adenosyl-L-methionine = a ubiquinol + S-adenosyl-L-homocysteine + H(+) [RHEA:44380]
  a 3-(all-trans-polyprenyl)benzene-1,2-diol + S-adenosyl-L-methionine = a 2-methoxy-6-(all-trans-polyprenyl)phenol + S-adenosyl-L-homocysteine + H(+) [RHEA:31411]
Other members. Genes: ubiK (Csal_3160, Q1QSQ4), ubiJ (Csal_0596, Q1R000), ubiB (Csal_0595, Q1R001), Csal_0376 (Q1R0M0), Csal_0026 (Q1R1L7), Csal_0025 (Q1R1L8)
